A KEGG organism pathway
Organism: Thermococcus gammatolerans (Prokaryotes > Archaea > Methanobacteriota > Thermococcus)
Projected from a reference pathway through KEGG orthologs, so not all of it need apply to this organism.

Reaction sequence 1
(1) GTP => (8S)-3',8-Cyclo-7,8-dihydroguanosine 5'-triphosphate. GTP + S-Adenosyl-L-methionine + Reduced acceptor <=> (8S)-3',8-Cyclo-7,8-dihydroguanosine 5'-triphosphate + 5'-Deoxyadenosine + L-Methionine + Acceptor (R09394, EC 4.1.99.22). Catalysed by GTP 3',8-cyclase: moaA (TGAM_2068).
(2) (8S)-3',8-Cyclo-7,8-dihydroguanosine 5'-triphosphate => Precursor Z. (8S)-3',8-Cyclo-7,8-dihydroguanosine 5'-triphosphate + H2O <=> Precursor Z + Diphosphate (R11372, EC 4.6.1.17). Catalysed by cyclic pyranopterin monophosphate synthase: moaC (TGAM_1031).
(3) Precursor Z => Molybdopterin. Precursor Z + 2 Thiocarboxy-[sulfur-carrier protein] <=> Molybdopterin + 2 Sulfur-carrier protein (R09395, EC 2.8.1.12). Catalysed by molybdopterin synthase catalytic subunit: moaE (TGAM_0172).
(4) Molybdopterin => Adenylated molybdopterin. ATP + Molybdopterin <=> Diphosphate + Adenylated molybdopterin (R09726, EC 2.7.7.75). Catalysed by molybdopterin adenylyltransferase: moaB (TGAM_1440).
(5) Adenylated molybdopterin => Molybdoenzyme molybdenum cofactor. Adenylated molybdopterin + Molybdate <=> Molybdoenzyme molybdenum cofactor + AMP + H2O (R09735, EC 2.10.1.1). Catalysed by molybdopterin molybdotransferase: moeA-1 (TGAM_1439), moeA-2 (TGAM_1944).

Further reactions
* 6-(Hydroxymethyl)-7,8-dihydropterin => 6-Hydroxymethyl-7,8-dihydropterin diphosphate. ATP + 6-(Hydroxymethyl)-7,8-dihydropterin <=> AMP + 6-Hydroxymethyl-7,8-dihydropterin diphosphate (R03503, EC 2.7.6.3). Catalysed by 2-amino-4-hydroxy-6-hydroxymethyldihydropteridine diphosphokinase: TGAM_1157.
* GTP => 2,5-Diamino-6-(5-phospho-D-ribosylamino)pyrimidin-4(3H)-one. GTP + 4 H2O <=> Formate + 2,5-Diamino-6-(5-phospho-D-ribosylamino)pyrimidin-4(3H)-one + 2 Orthophosphate (R00425, EC 3.5.4.25). Catalysed by 3,4-dihydroxy 2-butanone 4-phosphate synthase / GTP cyclohydrolase II: ribA (TGAM_1256).
* 7,8-Dihydroneopterin 3'-triphosphate => 6-Carboxy-5,6,7,8-tetrahydropterin. 7,8-Dihydroneopterin 3'-triphosphate + H2O <=> 6-Carboxy-5,6,7,8-tetrahydropterin + Acetaldehyde + Triphosphate (R09959, EC 4.1.2.50). Catalysed by 6-pyruvoyltetrahydropterin/6-carboxytetrahydropterin synthase: ptpS-2 (TGAM_1865).
* 6-Carboxy-5,6,7,8-tetrahydropterin => 7-Carboxy-7-carbaguanine. 6-Carboxy-5,6,7,8-tetrahydropterin <=> 7-Carboxy-7-carbaguanine + Ammonia (R10002, EC 4.3.99.3). Catalysed by 7-carboxy-7-deazaguanine synthase: TGAM_1325.
* 7-Carboxy-7-carbaguanine => 7-Cyano-7-carbaguanine. 2 ATP + Ammonia + 7-Carboxy-7-carbaguanine <=> 2 AMP + 2 Diphosphate + 7-Cyano-7-carbaguanine (R09978, EC 6.3.4.20). Catalysed by 7-cyano-7-deazaguanine synthase: exsB (TGAM_0353).
* 7,8-Dihydroneopterin 3'-triphosphate => 6-Pyruvoyltetrahydropterin. 7,8-Dihydroneopterin 3'-triphosphate <=> 6-Pyruvoyltetrahydropterin + Triphosphate (R04286, EC 4.2.3.12). Catalysed by 6-pyruvoyltetrahydropterin/6-carboxytetrahydropterin synthase: ptpS-2.
* GTP => 7,8-Dihydroneopterin 2',3'-cyclic phosphate. GTP + H2O <=> 7,8-Dihydroneopterin 2',3'-cyclic phosphate + Formate + Diphosphate (R10348, EC 3.5.4.39). Catalysed by GTP cyclohydrolase IV: TGAM_1430.
* Dihydroneopterin phosphate => 6-(Hydroxymethyl)-7,8-dihydropterin. Dihydroneopterin phosphate <=> 6-(Hydroxymethyl)-7,8-dihydropterin + Glycolaldehyde phosphate (R11718, EC 4.1.2.59). Catalysed by dihydroneopterin phosphate aldolase: ptpS-1 (TGAM_1368).
* Molybdoenzyme molybdenum cofactor => Guanylyl molybdenum cofactor. Molybdoenzyme molybdenum cofactor + GTP <=> Guanylyl molybdenum cofactor + Diphosphate (R11581, EC 2.7.7.77). Catalysed by molybdenum cofactor guanylyltransferase: mobA (TGAM_0239).
* 5-Phospho-alpha-D-ribose 1-diphosphate + 4-Hydroxybenzoate => 4-(beta-D-Ribofuranosyl)phenol 5'-phosphate. 5-Phospho-alpha-D-ribose 1-diphosphate + 4-Hydroxybenzoate <=> 4-(beta-D-Ribofuranosyl)phenol 5'-phosphate + CO2 + Diphosphate (R11102, EC 2.4.2.54). Catalysed by beta-ribofuranosylaminobenzene 5'-phosphate synthase: ghmP (TGAM_1652).

This pathway is Folate biosynthesis - Thermococcus gammatolerans.
KEGG pathway tga00790
Class: Metabolism > Metabolism of cofactors and vitamins

Modules complete in this genome
* Molybdenum cofactor biosynthesis, GTP => molybdenum cofactor (M00880)
